Glyoxylate and dicarboxylate metabolism in Phormidium ambiguum IAM M 71
Subsystem of EMBL GEMs Phormidium ambiguum IAM M 71, a genome-scale metabolic model of Phormidium ambiguum IAM M 71. It holds 5 reactions and 8 genes.
The model file names no subsystems; reactions are grouped by the subsystem or pathway that their identifiers have in BiGG, VMH, KEGG or MetaCyc, so a group may be only a fragment of its pathway.

- Formate [cytosol] + 2 Ferricytochrome c6 [periplasm] -> CO2 [cytosol] + H+ [cytosol] + 2 Ferrocytochrome c6 [periplasm]. Formate Dehydrogenase (ferrocytochrome c6) (periplasm), encoded by WP_073592561.1.
- Glycolate + O2 -> Glyoxylate + Hydrogen peroxide in the cytosol. Glycolate oxidase (EC 1.1.3.15), encoded by (WP_073591682.1 and WP_073597356.1 and WP_073597357.1) or (WP_073593182.1 and WP_073597356.1 and WP_073597357.1).
- Glyoxylate + H2O + O2 -> H+ + Hydrogen peroxide + Oxalate in the cytosol. Glyoxylate dehydrogenase (EC 1.2.3.5), encoded by WP_073595589.1.
- Glyoxylate + L-Serine <-> Glycine + Hydroxypyruvate in the cytosol. Serine-glyoxilate aminotransferase (EC 2.6.1.45), encoded by WP_073597328.1.
- Glycine + H2O + O2 -> Glyoxylate + Hydrogen peroxide + Ammonium in the cytosol. Glycine oxidase (EC 1.4.3.19, 1.4.3.3), encoded by WP_073596549.1.

Genes: WP_073592561.1, WP_073595589.1, WP_073591682.1, WP_073597356.1, WP_073597357.1, WP_073593182.1, WP_073596549.1, WP_073597328.1